# Lipid metabolism > galactolipid and sulfolipid biosynthesis > phosphatidate phosphatase

Organism: Calamus simplicifolius
Source: MapMan bin assignment (PLAZA 5.0)

Genes assigned to this bin (10):
CALSI_Maker00049493, CALSI_Maker00030070, CALSI_Maker00033424, CALSI_Maker00019636, CALSI_Maker00049477, CALSI_Maker00038411, CALSI_Maker00007671, CALSI_Maker00021781, CALSI_Maker00036660, CALSI_Maker00032100

Identifier: 5.3.1
Parent bin: Lipid metabolism > galactolipid and sulfolipid biosynthesis
